Pink1
Organism: Rattus norvegicus (translated from human by orthology)
Evidence: text mining, prediction, high-throughput screens or automatic expansion of pathway diagrams; not curated as such by hand
Identifier: B5DFG1
Protein name: Serine/threonine-protein kinase PINK1, mitochondrial

Text-mined or predicted regulation:
- E2f4 regulates transcription of Pink1 [PAZAR, DoRothEA confidence D; PMID 21247883]
- Transcription factors without a cited paper, each regulates transcription of Pink1: A0A8I5ZMQ8 [ENCODE-proximal, PAZAR, DoRothEA confidence D]; Egr1 [PAZAR, DoRothEA confidence D]; Hnf4a [ENCODE-proximal, HOCOMOCO, PAZAR, DoRothEA confidence C]